Organism: Glycine max
Source: MapMan bin assignment (PLAZA 5.0)

Genes assigned to this bin (11):
- Glyma.06G129000
- LOC100500061 (E3 ubiquitin-protein ligase SINAT2)
- LOC100778869 (E3 ubiquitin-protein ligase SINA-like 10)
- LOC100781022 (E3 ubiquitin-protein ligase DIS1)
- LOC100782764 (E3 ubiquitin-protein ligase SINAT3)
- LOC100792687 (E3 ubiquitin-protein ligase SINAT3)
- LOC100793457 (E3 ubiquitin-protein ligase DIS1)
- LOC100797881 (E3 ubiquitin-protein ligase SINA-like 10)
- LOC100810573 (E3 ubiquitin-protein ligase SINAT3-like)
- LOC100813966 (E3 ubiquitin-protein ligase SINAT2-like)
- LOC102662420 (E3 ubiquitin-protein ligase SINA-like 1)

MapMan bin: Protein homeostasis > ubiquitin-proteasome system > ubiquitin-fold protein conjugation > ubiquitin conjugation (ubiquitylation) > ubiquitin-ligase E3 activities > RING-domain E3 ligase activities > E3 ubiquitin ligase (SINA)
Identifier: 19.2.2.1.4.3.5
Parent bin: Protein homeostasis > ubiquitin-proteasome system > ubiquitin-fold protein conjugation > ubiquitin conjugation (ubiquitylation) > ubiquitin-ligase E3 activities > RING-domain E3 ligase activities
